EMBL GEMs Actinobaculum suis DSM 20639: Amino Acid Metabolism
Organism: Actinobaculum suis DSM 20639
3 reactions and 3 genes.
The model file names no subsystems; reactions are grouped by the subsystem or pathway that their identifiers have in BiGG, VMH, KEGG or MetaCyc, so a group may be only a fragment of its pathway.

1. L-alanine dehydrogenase, EC 1.4.1.1
   L-Alanine + H2O + NAD+ -> H+ + NADH + Ammonium + Pyruvate  (cytosol)
   Genes: WP_074661308.1

2. Pyridoxal-5-phosphate synthase
   Glyceraldehyde 3-phosphate + L-Glutamine + Alpha-D-Ribose 5-phosphate -> L-Glutamate + H+ + 3 H2O + Phosphate + Pyridoxal 5'-phosphate  (cytosol)

3. Ornithine transacetylase, EC 2.3.1.35
   N2-Acetyl-L-ornithine + L-Glutamate <-> N-Acetyl-L-glutamate + Ornithine  (cytosol)
   Genes: WP_074661783.1 or WP_074663038.1

Genes: WP_074661308.1, WP_074661783.1, WP_074663038.1